AMP biosynthesis via salvage pathway in Paenibacillus graminis

Class: Purine metabolism. Proteins placed by automatic annotation (unreviewed entries).

Sub-pathway: AMP from ADP
Step 1 of 1: adenylate kinase (EC 2.7.4.3). Genes: adk (PGRAT_29225, A0A089MFP7)
  AMP + ATP = 2 ADP [RHEA:12973]

Sub-pathway: AMP from adenine
Step 1 of 1: adenine phosphoribosyltransferase (EC 2.4.2.7). Genes: apt (PGRAT_25380, A0A089M9W1)
  AMP + diphosphate = 5-phospho-alpha-D-ribose 1-diphosphate + adenine [RHEA:16609]
